Pyruvate fermentation in Emergencia timonensis

Class: Fermentation. Proteins placed by automatic annotation (unreviewed entries).

Sub-pathway: formate from pyruvate
Step 1 of 1: formate C-acetyltransferase (EC 2.3.1.54). Genes: pflB (DW099_15280, A0A415DWU5)
  formate + acetyl-CoA = pyruvate + CoA [RHEA:11844]
